Organism: Croceicoccus marinus E4A9, genome GCF_001661675.2 (Alphaproteobacteria); 17 of 23 orthologous groups of one pathway present.

- AroG2, 3-deoxy-D-arabino-heptulosonate 7-phosphate (DAHP) synthase (COG3200; EC 2.5.1.54): A9D14_RS10235 (WP_066845997.1, 458 aa)
  D-erythrose 4-phosphate + phosphoenolpyruvate + H2O = 7-phospho-2-dehydro-3-deoxy-D-arabino-heptonate + phosphate
- AroB, 3-dehydroquinate synthetase (COG0337; EC 4.2.3.4): A9D14_RS09740 (WP_066848831.1, 368 aa)
  7-phospho-2-dehydro-3-deoxy-D-arabino-heptonate = 3-dehydroquinate + phosphate
- AroQ, 3-dehydroquinate dehydratase (COG0757; EC 4.2.1.10): A9D14_RS07475 (WP_066848562.1, 146 aa)
  3-dehydroquinate = 3-dehydroshikimate + H2O
- AroE, Shikimate 5-dehydrogenase (COG0169; EC 1.1.1.25): A9D14_RS13595 (WP_066847452.1, 294 aa)
  shikimate + NADP(+) = 3-dehydroshikimate + NADPH + H(+)
- AroK, Shikimate kinase (COG0703; EC 2.7.1.71): A9D14_RS09735 (WP_083987829.1, 206 aa)
  shikimate + ATP = 3-phosphoshikimate + ADP + H(+)
- AroA, 5-enolpyruvylshikimate-3-phosphate synthase (COG0128; EC 2.5.1.19): A9D14_RS05520 (WP_066843746.1, 436 aa)
  3-phosphoshikimate + phosphoenolpyruvate = 5-O-(1-carboxyvinyl)-3-phosphoshikimate + phosphate
- AroC, Chorismate synthase (COG0082; EC 4.2.3.5): A9D14_RS19930 (WP_232468628.1, 155 aa), A9D14_RS19935 (WP_087910436.1, 205 aa)
  5-O-(1-carboxyvinyl)-3-phosphoshikimate = chorismate + phosphate
- PheA, Chorismate mutase (COG1605; EC 5.4.99.5): A9D14_RS03850 (WP_066843074.1, 105 aa), A9D14_RS06115 (WP_087910548.1, 102 aa)
  chorismate = prephenate
- PheA2, Prephenate dehydratase (COG0077; EC 4.2.1.51): A9D14_RS00040 (WP_066841889.1, 304 aa)
  prephenate + H(+) = 3-phenylpyruvate + CO2 + H2O
- TyrA, Prephenate dehydrogenase (COG0287; EC 1.3.1.12): A9D14_RS11175 (WP_066846439.1, 332 aa)
  prephenate + NAD(+) = 3-(4-hydroxyphenyl)pyruvate + CO2 + NADH
- TrpE, Anthranilate/para-aminobenzoate synthases component I (COG0147): A9D14_RS02955 (WP_066842820.1, 382 aa), A9D14_RS05420 (WP_066843708.1, 516 aa)
- PabA, Anthranilate/para-aminobenzoate synthase component II (glutamine amidotransferase) (COG0512): A9D14_RS05415 (WP_066843705.1, 205 aa)
- TrpD, Anthranilate phosphoribosyltransferase glycosyltransferase domain (COG0547; EC 2.4.2.18): A9D14_RS05410 (WP_066843702.1, 329 aa)
  N-(5-phospho-beta-D-ribosyl)anthranilate + diphosphate = 5-phospho-alpha-D-ribose 1-diphosphate + anthranilate
- TrpF, Phosphoribosylanthranilate isomerase (COG0135; EC 5.3.1.24): A9D14_RS04480 (WP_066843290.1, 213 aa)
  N-(5-phospho-beta-D-ribosyl)anthranilate = 1-(2-carboxyphenylamino)-1-deoxy-D-ribulose 5-phosphate
- TrpC, Indole-3-glycerol phosphate synthase (COG0134; EC 4.1.1.48): A9D14_RS05405 (WP_066843699.1, 279 aa)
  1-(2-carboxyphenylamino)-1-deoxy-D-ribulose 5-phosphate + H(+) = (1S,2R)-1-C-(indol-3-yl)glycerol 3-phosphate + CO2 + H2O
- TrpA, Tryptophan synthase alpha chain (COG0159; EC 4.2.1.20): A9D14_RS04465 (WP_066843284.1, 262 aa)
  (1S,2R)-1-C-(indol-3-yl)glycerol 3-phosphate + L-serine = D-glyceraldehyde 3-phosphate + L-tryptophan + H2O
- TrpB, Tryptophan synthase beta chain (COG0133; EC 4.2.1.20): A9D14_RS04475 (WP_066843288.1, 420 aa)
  (1S,2R)-1-C-(indol-3-yl)glycerol 3-phosphate + L-serine = D-glyceraldehyde 3-phosphate + L-tryptophan + H2O
Not found in this genome: AroGA (COG2876), AroG1 (COG0722), AroD (COG0710), AroK2 (COG1685), AroH (COG4401), TrpB2 (COG1350)

Pathway or system: Aromatic amino acid biosynthesis.
